(S)-allantoin degradation in Catellatospora methionotrophica

Class: Nitrogen metabolism. Proteins placed by automatic annotation (unreviewed entries).

Sub-pathway: (S)-ureidoglycolate from allantoate (aminidohydrolase route)
Step 1 of 1: allantoicase (EC 3.5.3.4). Genes: alc (Cme02nite_74980, A0A8J3PL55)
  allantoate + H2O = (S)-ureidoglycolate + urea [RHEA:11016]
